Urea cycle in Pacificispira spongiicola

Class: Nitrogen metabolism. Proteins placed by automatic annotation (unreviewed entries).

Sub-pathway: L-ornithine and urea from L-arginine
Step 1 of 1: arginase (EC 3.5.3.1). Genes: rocF (HH303_07455, A0A7Y0DZ83)
  L-arginine + H2O = urea + L-ornithine [RHEA:20569]
